Organism: Brassica oleracea
Source: PlantRegMap

Genes with the motif in their promoter (651):
LOC106331603, LOC106344824, LOC106295172, LOC106323916, LOC106330673, LOC106339043, LOC106306044, LOC106296730, LOC106335183, LOC106338703, LOC106300925, LOC106328108, TRNAA-AGC, LOC106342005, LOC106292610, LOC106296287, LOC106294248, LOC106304909, LOC106339959, LOC106294762, LOC106315069, LOC106326053, LOC106339093, LOC106331255, LOC106319895,
LOC106309011, LOC106311858, LOC106295239, LOC106329184, LOC106297806, LOC106329572, LOC106323333, LOC106342672, LOC106322833, LOC106321433, LOC106330593, LOC106327834, LOC106320200, LOC106309882, LOC106332321, LOC106328790, LOC106330838, LOC106311871, LOC106335320, LOC106330635, LOC106313167, LOC106321472, LOC106298412, LOC106334495, LOC106313951,
LOC106319385, LOC106319449, LOC106335188, LOC106322685, LOC106294527, LOC106327698, LOC106317253, LOC106303780, LOC106315096, LOC106300729, LOC106300362, LOC106302834, LOC106330685, LOC106329374, LOC106334458, LOC106305946, LOC106308868, LOC106332087, LOC106322906, LOC106322614, LOC106326204, LOC106315154, LOC106339698, LOC106344597, LOC106320420,
LOC106330601, LOC106340086, LOC106293208, LOC106344736, LOC106340081, LOC106344482, LOC106323682, LOC106325870, LOC106338893, LOC106338282, LOC106318636, LOC106334024, LOC106327885, LOC106294962, LOC106295540, LOC106315833, LOC106313806, LOC106306709, LOC106307218, LOC106333492, LOC106304852, LOC106303100, LOC106339805, LOC106328917, TRNAC-GCA,
LOC106336344, LOC106308032, LOC106324078, LOC106299159, LOC106311565, LOC106306573, LOC106314520, LOC106299702, LOC106309877, TRNAD-GUC, LOC106296686, LOC106311982, LOC106295075, LOC106344807, LOC106329657, LOC106296911, LOC106309275, LOC106338610, LOC106332759, LOC106296786, LOC106333493, LOC106294564, LOC106338283, LOC106292357, LOC106318454,
LOC106302817, LOC106316084, LOC106321121, LOC106343129, LOC106334249, LOC106340431, LOC106343146, LOC106324052, LOC106328797, LOC106305850, LOC106310413, LOC106297139, LOC106330074, LOC106304416, LOC106296189, LOC106305267, LOC106312893, LOC106323817, LOC106302551, LOC106317142, LOC106309790, LOC106302234, LOC106335041, LOC106323719, LOC106331574,
LOC106324023, LOC106318430, LOC106336791, LOC106305738, LOC106342560, LOC106315288, LOC106324757, LOC106311749, LOC106314075, LOC106312510, LOC106316842, LOC106328001, LOC106338144, LOC106322499, LOC106309053, LOC106306654, LOC106297133, LOC106308412, LOC106314566, LOC106314226, LOC106308780, LOC106335262, LOC106300628, LOC106305616, LOC106327563,
LOC106311591, LOC106330000, LOC106344481, LOC106307213, LOC106330070, LOC106318245, LOC106293912, LOC106305932, LOC106313156, LOC106298612, LOC106336551, LOC106333989, LOC106307190, LOC106335933, LOC106318014, LOC106296117, LOC106338518, LOC106314379, LOC106340190, LOC106340506, LOC106312749, LOC106296283, LOC106337451, LOC106314694, LOC106325927,
TRNAT-UGU, LOC106323991, LOC106333164, LOC106293439, LOC106301379, LOC106306400, LOC106338279, LOC106296170, LOC106297555, LOC106302946, LOC106339224, LOC106297984, LOC106314755, LOC106331537, LOC106301491, LOC106342955, LOC106295374, LOC106324750, LOC106342494, LOC106328653, LOC106340933, LOC106322735, LOC106313040, LOC106331829, LOC106321614,
LOC106314816, LOC106323335, LOC106308739, LOC106333111, LOC106326530, LOC106294123, LOC106320990, LOC106343212, LOC106301426, LOC106313733, LOC106338269, LOC106317147, LOC106324218, LOC106298119, LOC106336903, LOC106306952, LOC106303323, LOC106301473, LOC106336776, LOC106293910, LOC106314831, LOC106317340, LOC106306601, LOC106338399, LOC106308019,
LOC106316339, LOC106305443, LOC106312727, LOC106314224, orf115d, LOC106345114, LOC106321189, LOC106315805, LOC106343601, LOC106333917, LOC106308863, LOC106333581, LOC106298774, LOC106303243, LOC106294386, LOC106308732, LOC106337904, LOC106297699, LOC106342542, LOC106310351, LOC106306182, LOC106324045, LOC106316440, LOC106293921, LOC106343188,
LOC106298724, LOC106342365, LOC106309242, LOC106323788, LOC106320607, LOC106315663, LOC106323981, LOC106293533, LOC106341543, LOC106339472, LOC106308757, LOC106311528, LOC106330732, LOC106294234, LOC106296811, LOC106313336, LOC106341554, LOC106303984, LOC106312880, LOC106340563, LOC106319616, LOC106319612, LOC106307821, LOC106325909, LOC106306753,
LOC106316091, LOC106307136, LOC106335358, LOC106312537, LOC106338462, LOC106313860, LOC106320686, LOC106332799, LOC106331585, LOC106343801, LOC106320827, LOC106333532, LOC106295382, LOC106338566, LOC106336151, LOC106308813, LOC106316316, LOC106318991, LOC106319033, LOC106335276, TRNAG-GCC, LOC106338094, LOC106344178, LOC106343963, LOC106312034,
LOC106339800, LOC106318566, LOC106316073, LOC106316425, LOC106313417, LOC106311564, LOC106305330, LOC106321838, LOC106292503, LOC106320672, LOC106332302, LOC106293352, LOC106312414, LOC106323965, LOC106314190, LOC106315570, LOC106308646, LOC106319820, LOC106309804, LOC106334844, LOC106338906, LOC106328119, LOC106295429, LOC106320900, LOC106302231,
LOC106333176, LOC106322904, LOC106324640, LOC106301650, LOC106339871, LOC106299423, LOC106302550, LOC106303896, LOC106340613, LOC106326684, LOC106341398, LOC106329825, LOC106295051, LOC106341343, LOC106325941, LOC106297148, LOC106297536, LOC106334663, orf108b, LOC106317385, LOC106329014, LOC106336661, LOC106313901, LOC106338333, LOC106300692,
LOC106326381, LOC106301667, LOC106306527, LOC106292750, LOC106308564, LOC106331086, LOC106304386, LOC106312260, LOC106341087, LOC106313709, LOC106343254, LOC106334263, LOC106316741, LOC106337736, LOC106330931, LOC106328532, LOC106303545, LOC106299023, LOC106338870, LOC106304627, LOC106331614, LOC106332206, LOC106318270, LOC106311916, LOC106326215,
LOC106297130, LOC106317499, LOC106309383, LOC106327199, LOC106331090, LOC106307327, LOC106331965, LOC106324122, LOC106344886, LOC106327806, LOC106319331, LOC106323553, LOC106306552, LOC106295871, LOC106343039, LOC106308609, LOC106340116, LOC106330043, LOC106314951, LOC106334459, LOC106339980, LOC106328279, LOC106333689, LOC106338063, LOC106324657,
LOC106320195, LOC106325047, LOC106298136, LOC106319066, LOC106331571, LOC106309587, LOC106330991, LOC106305740, LOC106309708, LOC106317800, LOC106328023, LOC106323405, LOC106336783, LOC106308242, LOC106314834, LOC106344475, LOC106304791, LOC106307229, LOC106311529, LOC106313312, LOC106329581, LOC106317999, LOC106301107, LOC106325700, LOC106325695,
LOC106328405, LOC106338536, LOC106315620, LOC106297512, LOC106331466, LOC106304548, LOC106327239, LOC106314701, LOC106307619, LOC106308784, LOC106325365, LOC106305775, LOC106295290, LOC106322641, LOC106323488, LOC106336516, LOC106344866, LOC106325922, LOC106320914, LOC106334569, LOC106328174, LOC106319613, LOC106323329, LOC106304702, LOC106307238,
LOC106320165, LOC106303663, LOC106300593, LOC106329700, LOC106334565, LOC106328865, LOC106314854, LOC106321471, LOC106337472, LOC106341717, LOC106295701, LOC106315569, LOC106322646, LOC106308044, LOC106342970, LOC106307948, LOC106297456, LOC106338028, LOC106328719, LOC106294676, LOC106312045, LOC106317450, LOC106308925, TRNAS-GCU, LOC106338970,
LOC106319167, LOC106315048, LOC106341595, LOC106302327, LOC106343163, LOC106330563, LOC106330953, LOC106324105, LOC106297205, LOC106308485, LOC106327030, LOC106333428, LOC106294607, LOC106340251, LOC106327805, LOC106304380, LOC106313267, TRNAV-CAC, LOC106306352, LOC106343917, LOC106311487, LOC106316350, LOC106323238, LOC106308462, LOC106329872,
LOC106324818, LOC106336352, LOC106325537, LOC106335356, LOC106332898, LOC106295961, LOC106314558, LOC106339045, LOC106320028, LOC106314997, LOC106320645, LOC106317835, LOC106308790, LOC106332833, LOC106307951, LOC106297572, LOC106338563, LOC106329902, LOC106321203, LOC106311117, LOC106305132, LOC106324839, LOC106308511, LOC106308377, LOC106296934,
LOC106330801, LOC106315092, LOC106325139, LOC106345013, LOC106338241, LOC106297513, LOC106321902, LOC106297581, LOC106329495, LOC106309565, LOC106306437, LOC106301203, LOC106324029, LOC106303424, LOC106309594, LOC106326974, LOC106324789, LOC106340828, LOC106315811, LOC106299977, LOC106334530, LOC106312600, LOC106343931, LOC106317351, LOC106320863,
LOC106344675, LOC106330525, LOC106324346, LOC106313583, LOC106300448, LOC106338288, LOC106317801, LOC106296181, LOC106337010, LOC106330411, LOC106296747, LOC106310421, LOC106333042, LOC106311922, LOC106323652, LOC106298378, LOC106317107, LOC106324096, LOC106340602, LOC106308147, LOC106320260, LOC106324374, LOC106308674, LOC106301063, LOC106310447,
LOC106341828, LOC106326347, LOC106305553, LOC106323768, LOC106332121, LOC106320679, LOC106327631, LOC106310010, LOC106338379, LOC106295530, LOC106319716, LOC106331066, LOC106294249, LOC106323607, LOC106331731, LOC106321230, LOC106325581, LOC106327945, LOC106304784, LOC106303216, LOC106334935, LOC106325461, LOC106327107, LOC106316551, LOC106330600,
LOC106305737, LOC106337609, LOC106301691, LOC106311973, LOC106305881, LOC106315269, LOC106324446, LOC106332936, LOC106294495, LOC106300896, LOC106324537, LOC106330165, LOC106324992, LOC106332022, LOC106345099, LOC106322985, LOC106300570, LOC106323524, LOC106296254, LOC106311488, TRNAK-CUU, LOC106325462, LOC106302770, LOC106308551, orf100a,
LOC106324596

Regulon: LOC106337295 targets
